Pathway: ABC transporters - Variovorax paradoxus B4
KEGG pathway vpd02010
Organism: Variovorax paradoxus B4 (Prokaryotes > Bacteria > Betaproteobacteria > Variovorax)
Projected from a reference pathway through KEGG orthologs, so not all of it need apply to this organism.
Class: Environmental Information Processing > Membrane transport

The ATP-binding cassette (ABC) transporters form one of the largest known protein families, and are widespread in bacteria, archaea, and eukaryotes. They couple ATP hydrolysis to active transport of a wide variety of substrates such as ions, sugars, lipids, sterols, peptides, proteins, and drugs. The structure of a prokaryotic ABC transporter usually consists of three components; typically two integral membrane proteins each having six transmembrane segments, two peripheral proteins that bind and hydrolyze ATP, and a periplasmic (or lipoprotein) substrate-binding protein. Many of the genes for the three components form operons as in fact observed in many bacterial and archaeal genomes. On the other hand, in a typical eukaryotic ABC transporter, the membrane spanning protein and the ATP-binding protein are fused, forming a multi-domain protein with the membrane-spanning domain (MSD) and the nucleotide-binding domain (NBD).

## Interactions and regulation (reference wiring, genes placed by orthology)
- Key: -> activation, -| inhibition, => induced expression, =| repressed expression, --- binding, -+- dissociation, ..> indirect effect, -/- lost interaction, ... state change.
- Sulfate/Thiosulfate is linked to the complex of cysA + cysW + cysT + cysP (relation type not given)
- Orthophosphate is linked to the complex of pstB + pstA + pstC + pstS (relation type not given)
- Tungstate is linked to the complex of VAPA_1c16840 [tupC] + VAPA_1c16830 [tupB] + VAPA_1c16850 [tupA] (relation type not given)
- Nitrate/Nitrite/Cyanate is linked to the complex of nrtCD/VAPA_1c14140 [nrtC]/VAPA_1c22290 [nrtC] + nrtB/VAPA_1c14130 [nrtB]/VAPA_1c22300 [nrtB] + nrtA/VAPA_1c14120 [nrtA]/VAPA_1c22310 [nrtA] (relation type not given)
- Orthophosphoric monoester is linked to the complex of phnC/VAPA_1c32180 [phnC] + phnE group (phnE, VAPA_1c22090 [phnE], VAPA_1c22100 [phnE], VAPA_1c32170 [phnE]) + phnD group (phnD, VAPA_1c05900 [phnD], VAPA_1c05910 [phnD], VAPA_1c22070 [phnD], VAPA_1c32190 [phnD]) (relation type not given)
- Lipopolysaccharide is linked to the complex of rfbE + rfbD2 (relation type not given)
- Taurine is linked to the complex of VAPA_1c39570 [tauB] + tauC/VAPA_1c39560 [tauC] + tauA/VAPA_1c39580 [tauA] (relation type not given)
- Alkanesulfonate is linked to the complex of ssuB group (ssuB, VAPA_1c24740 [ssuB], VAPA_1c39840 [ssuB], VAPA_2c05230 [ssuB]) + ssuC group (ssuC, VAPA_1c24750 [ssuC], VAPA_1c39850 [ssuC], VAPA_2c05220 [ssuC]) + ssuA group (ssuA, VAPA_1c24730 [ssuA], VAPA_1c39820 [ssuA], VAPA_1c39860 [ssuA], VAPA_1c39890 [ssuA], VAPA_1c39910 [ssuA], VAPA_2c05240 [ssuA]) (relation type not given)
- L-Glutamate/L-Aspartate is linked to the complex of gltL/VAPA_1c22480 [gltL] + gltJ1/gltJ2 + gltK1/gltK2 + gltI1/gltI2/VAPA_1c16410 [gltI] (relation type not given)
- Lipo-oligosaccharide is linked to the complex of nodI + nodJ (relation type not given)
- Fe3+ is linked to the complex of palD/VAPA_1c11550 [afuC]/VAPA_1c38260 [afuC] + palC/VAPA_1c11540 [afuB]/VAPA_1c38250 [afuB] + palE group (palE, VAPA_1c11530 [afuA], VAPA_1c38240 [afuA], VAPA_1c51670 [afuA]) (relation type not given)
- Molybdate is linked to the complex of VAPA_1c42200 [modC] + modB + modA/VAPA_1c32410 [modA]/VAPA_2c01520 [modA] (relation type not given)
- L-Amino acid is linked to the complex of VAPA_1c21940 [aapP] + VAPA_1c26080 [aapM] + VAPA_1c26070 [aapQ] + VAPA_1c26060 [aapJ] (relation type not given)
- Lipoprotein is linked to the complex of lolD1/VAPA_2c03900 [lolD] + lolC/VAPA_2c03890 [lolC_E_F] (relation type not given)
- Lipopolysaccharide is linked to the complex of VAPA_1c05450 [lptB] + VAPA_1c28310 [lptG] + VAPA_1c28300 [lptF] (relation type not given)
- Maltose/Maltodextrin is linked to VAPA_1c11670 [malK]/VAPA_1c38080 [msmX] (relation type not given)
- Betaine/Choline/L-Proline is linked to the complex of proV + proW + proX (relation type not given)
- Betaine/Choline/L-Proline is linked to VAPA_1c18220 [opuC] (relation type not given)
- Galactose oligosaccharide/Cyclomaltodextrin/Maltodextrin is linked to VAPA_1c11670 [malK]/VAPA_1c38080 [msmX] (relation type not given)
- L-Lysine/L-Arginine/L-Ornithine is linked to the complex of VAPA_2c12970 [putative lysine/arginine/ornithine/histidine/octopine transport system permease protein] + VAPA_2c12960 [putative lysine/arginine/ornithine/histidine/octopine transport system permease protein] + VAPA_2c12980 [putative lysine/arginine/ornithine/histidine/octopine transport system substrate-binding protein] (relation type not given)
- L-Valine/L-Leucine/L-Isoleucine is linked to the complex of livF group (livF, VAPA_1c00850 [livF], VAPA_1c01670 [livF], VAPA_1c02210 [livF], VAPA_1c04320 [livF], VAPA_1c04400 [livF], VAPA_1c06870 [livF], VAPA_1c08570 [livF], VAPA_1c12930 [livF], VAPA_1c13580 [livF], VAPA_1c15990 [livF], VAPA_1c16800 [livF], VAPA_1c18380 [livF], VAPA_1c26280 [livF], VAPA_1c30620 [livF], VAPA_1c35940 [livF], VAPA_1c51190 [livF], VAPA_1c52000 [livF], VAPA_2c00590 [livF], VAPA_2c03630 [livF], VAPA_2c07000 [livF], VAPA_2c10420 [livF], VAPA_2c12300 [livF]) + VAPA_1c12940 [livG] group (VAPA_1c12940 [livG], VAPA_1c15980 [livG], VAPA_2c07010 [livG], VAPA_1c00860 [livG], VAPA_1c01680 [livG], VAPA_1c02200 [livG], VAPA_1c04310 [livG], VAPA_1c04410 [livG], VAPA_1c06880 [livG], VAPA_1c08560 [livG], VAPA_1c13570 [livG], VAPA_1c16790 [livG], VAPA_1c18370 [livG], VAPA_1c19310 [livG], VAPA_1c26260 [livG], VAPA_1c30630 [livG], VAPA_1c35950 [livG], VAPA_1c51200 [livG], VAPA_1c51960 [livG], VAPA_2c00600 [livG], VAPA_2c03640 [livG], VAPA_2c10430 [livG], VAPA_2c12310 [livG]) + VAPA_1c02190 [livH] group (VAPA_1c02190 [livH], VAPA_1c00870 [livM], VAPA_1c01690 [livM], VAPA_1c04300 [livM], VAPA_1c04420 [livM], VAPA_1c06890 [livM], VAPA_1c08550 [livM], VAPA_1c12940 [livG], VAPA_1c13560 [livM], VAPA_1c15980 [livG], VAPA_1c16780 [livM], VAPA_1c18360 [livM], VAPA_1c19290 [livM], VAPA_1c26250 [livM], VAPA_1c30600 [livM], VAPA_1c35910 [livM], VAPA_1c51210 [livM], VAPA_1c51980 [livM], VAPA_2c00610 [livM], VAPA_2c03650 [livM], VAPA_2c07010 [livG], VAPA_2c10400 [livM], VAPA_2c12320 [livM]) + VAPA_1c00880 [livH] group (VAPA_1c00880 [livH], VAPA_1c01700 [livH], VAPA_1c02190 [livH], VAPA_1c04290 [livH], VAPA_1c04430 [livH], VAPA_1c06900 [livH], VAPA_1c08540 [livH], VAPA_1c12950 [livH], VAPA_1c13550 [livH], VAPA_1c15970 [livH], VAPA_1c16770 [livH], VAPA_1c18350 [livH], VAPA_1c19300 [livH], VAPA_1c26240 [livH], VAPA_1c30610 [livH], VAPA_1c35920 [livH], VAPA_1c51220 [livH], VAPA_1c51970 [livH], VAPA_2c00620 [livH], VAPA_2c03660 [livH], VAPA_2c07020 [livH], VAPA_2c10410 [livH], VAPA_2c12330 [livH]) + VAPA_1c00890 [livK] group (VAPA_1c00890 [livK], VAPA_1c01460 [livK], VAPA_1c01710 [livK], VAPA_1c02180 [livK], VAPA_1c04280 [livK], VAPA_1c04440 [livK], VAPA_1c06910 [livK], VAPA_1c08530 [livK], VAPA_1c08810 [livK], VAPA_1c12960 [livK], VAPA_1c15920 [livK], VAPA_1c15930 [livK], VAPA_1c15960 [livK], VAPA_1c16760 [livK], VAPA_1c18340 [livK], VAPA_1c19280 [livK], VAPA_1c22360 [livK], VAPA_1c26220 [livK], VAPA_1c26230 [livK], VAPA_1c28260 [livK], VAPA_1c30650 [livK], VAPA_1c35930 [livK], VAPA_1c36260 [livK], VAPA_1c49610 [livK], VAPA_1c51170 [livK], VAPA_1c51990 [livK], VAPA_1c54300 [livK], VAPA_2c00230 [livK], VAPA_2c00630 [livK], VAPA_2c03670 [livK], VAPA_2c07030 [livK], VAPA_2c10440 [livK], VAPA_2c12350 [livK]) (relation type not given)
- Melibiose/Raffinose/Isomaltotriose is linked to VAPA_1c38080 [msmX] (relation type not given)
- Mannitol/D-Sorbitol is linked to the complex of VAPA_1c11670 [malK]/VAPA_1c38080 [msmX] + VAPA_1c11660 [smoG] + VAPA_1c11650 [smoF] + VAPA_1c11640 [smoE] (relation type not given)
- D-Methionine is linked to the complex of VAPA_1c39100 [metN] + VAPA_1c39090 [metI] + VAPA_1c39080 [metQ]/VAPA_1c39110 [metQ] (relation type not given)
- Urea is linked to the complex of urtE1 group (urtE1, urtE2, VAPA_1c01520 [urtE], VAPA_2c00290 [urtE], VAPA_2c11410 [urtE], VAPA_2c12250 [urtE]) + urtD1 group (urtD1, urtD2, VAPA_2c12240 [urtC], VAPA_1c01530 [urtD], VAPA_2c00280 [urtD], VAPA_2c11400 [urtD]) + urtC1 group (urtC1, urtC2, VAPA_1c01540 [urtC], VAPA_2c00270 [urtC], VAPA_2c11390 [urtC], VAPA_2c12240 [urtC]) + urtB1 group (urtB1, urtB2, VAPA_1c01550 [urtB], VAPA_2c00260 [urtB], VAPA_2c11380 [urtB], VAPA_2c12230 [urtB]) + urtA1 group (urtA1, urtA2, VAPA_1c01560 [urtA], VAPA_2c00250 [urtA], VAPA_2c11350 [urtA], VAPA_2c11370 [urtA], VAPA_2c12220 [urtA]) (relation type not given)
- Sucrose/Maltose/alpha,alpha-Trehalose is linked to VAPA_1c38080 [msmX] (relation type not given)
- Dipeptide/Heme/5-Aminolevulinate is linked to the complex of dppF + dppD + dppc + dppB + dppA (relation type not given)
- alpha,alpha-Trehalose/Maltose is linked to VAPA_1c11670 [malK] (relation type not given)
- Glutathione is linked to the complex of VAPA_1c25560 [gsiA] + VAPA_1c25530 [gsiD] + VAPA_1c25540 [gsiC] + VAPA_1c25550 [gsiB] (relation type not given)
- Cellobiose is linked to VAPA_1c38080 [msmX] (relation type not given)
- alpha-1,5-L-Arabinobiose/alpha-1,5-L-Arabinotriose/alpha-1,5-L-Arabinotetraose is linked to VAPA_1c38080 [msmX] (relation type not given)
- Chitobiose is linked to VAPA_1c38080 [msmX] (relation type not given)
- Phospholipid is linked to the complex of VAPA_1c03630 [mlaF]/VAPA_1c12130 [mlaF] + VAPA_1c03640 [mlaE]/VAPA_1c12140 [mlaE] + VAPA_1c12170 [mlaC] + VAPA_1c03620 [mlaD]/VAPA_1c12150 [mlaD] + VAPA_1c12180 [mlaB] (relation type not given)
- D-Glucose/D-Mannose is linked to VAPA_1c38080 [msmX] (relation type not given)
- Adenosine/Inosine/Uridine is linked to the complex of VAPA_1c03290 [bmpA] group (VAPA_1c03290 [bmpA], VAPA_1c28860 [bmpA], VAPA_1c40020 [bmpA], VAPA_1c40200 [bmpA], VAPA_1c50170 [bmpA]) + VAPA_1c03310 [nupC] group (VAPA_1c03310 [nupC], VAPA_1c28900 [nupC], VAPA_1c40210 [nupC], VAPA_1c50200 [nupC]) + VAPA_1c03340 [nupA] group (VAPA_1c03340 [nupA], VAPA_1c28880 [nupA], VAPA_1c40230 [nupA], VAPA_1c50180 [nupA]) + VAPA_1c03300 [nupB] group (VAPA_1c03300 [nupB], VAPA_1c28890 [nupB], VAPA_1c40220 [nupB], VAPA_1c50190 [nupB]) (relation type not given)
- D-Xylose is linked to the complex of VAPA_1c52130 [xylG] + VAPA_1c52140 [xylH] + VAPA_1c52150 [xylF] (relation type not given)
- AI-2/D-Ribose/D-Xylose is linked to the complex of rbsA1 group (rbsA1, rbsA2, VAPA_1c47810 [rbsA], VAPA_1c50490 [rbsA], VAPA_2c06670 [rbsA]) + rbsC1 group (rbsC1, rbsC2, VAPA_1c47820 [rbsC], VAPA_1c50480 [rbsC], VAPA_2c06660 [rbsC]) + rbsB group (rbsB, VAPA_1c04510 [rbsB], VAPA_1c47800 [rbsB], VAPA_1c50470 [rbsB], VAPA_2c06640 [rbsB]) (relation type not given)
- D-Galactofuranose is linked to the complex of VAPA_1c10970 [ytfQ] + VAPA_1c11010 [ytfR] + VAPA_1c11020 [ytfT]/VAPA_1c11030 [ytfT] (relation type not given)
- D-Fructose is linked to VAPA_1c34450 [frcB] (relation type not given)
- sn-Glycerol 3-phosphate is linked to the complex of ugpC + ugpE/VAPA_1c41510 [ugpE] + ugpA/VAPA_1c41520 [ugpA] + ugpB/VAPA_1c41530 [ugpB] (relation type not given)
- Glycerol is linked to the complex of VAPA_1c34910 [glpS] + VAPA_1c34880 [glpQ] + VAPA_1c34890 [glpP] + VAPA_1c34860 [glpV] + VAPA_1c34900 [glpT] (relation type not given)

## Genes
- cysP (VAPA_1c25910): putative sulfate ABC transporter, sulfate-binding protein CysP [K02048]
- VAPA_1c25720: sulfate ABC transporter, sulfate-binding protein [K23163]
- cysT (VAPA_1c25920): sulfate ABC transporter, permease protein CysT [K02046]
- cysW (VAPA_1c25930): sulfate ABC transporter, permease protein CysW [K02047]
- cysA (VAPA_1c25940): sulfate ABC transporter, ATP-binding protein CysA [K02045; EC 7.3.2.3]
- VAPA_1c16850: putative ABC transporter, substrate-binding protein [K05772]
- VAPA_1c16830: putative ABC transporter, permease protein [K05773]
- VAPA_1c16840: ABC transporter, ATP-binding protein [K06857; EC 7.3.2.6]
- VAPA_1c14120: putative nitrate ABC transporter, nitrate-binding protein [K15576]
- VAPA_1c22310: putative nitrate ABC transporter, ATP-binding protein [K15576]
- nrtA (VAPA_1c36310): putative nitrate transport protein NrtA [K15576]
- VAPA_1c14130: putative nitrate ABC transporter, permease protein [K15577]
- VAPA_1c22300: putative nitrate ABC transporter, permease protein [K15577]
- nrtB (VAPA_1c36320): nitrate ABC transporter, permease protein NrtB [K15577]
- VAPA_1c14140: putative nitrate ABC transporter, ATP-binding protein [K15578; EC 7.3.2.4]
- VAPA_1c22290: putative nitrate ABC transporter, ATP-binding protein [K15578; EC 7.3.2.4]
- nrtCD (VAPA_1c36330): nitrate ABC transporter, ATP-binding proteins C and D [K15578; EC 7.3.2.4]
- VAPA_1c39580: putative aliphatic sulfonates/taurine ABC transporter, periplasmic binding protein [K15551]
- tauA (VAPA_2c03750): putative taurine ABC transporter, taurine-binding protein TauA [K15551]
- VAPA_1c39560: putative aliphatic sulfonates/taurine ABC transporter, permease protein [K15552]
- tauC (VAPA_2c03770): putative taurine ABC transporter, permease protein TauC [K15552]
- VAPA_1c39570: putative aliphatic sulfonates/taurine ABC transporter, ATP-binding protein [K10831; EC 7.6.2.7]
- VAPA_1c24730: putative ABC transporter, substrate-binding protein [K15553]
- ssuA (VAPA_1c25750): putative aliphatic sulfonates ABC transporter, substrate-binding protein SsuA [K15553]
- VAPA_1c39820: putative aliphatic sulfonates ABC transporter, aliphaticic sulfonates-binding protein [K15553]
- VAPA_1c39860: putative ABC transporter, substrate-binding protein [K15553]
- VAPA_1c39890: putative aliphatic sulfonates ABC transporter, aliphatic sulfonates-binding protein [K15553]
- VAPA_1c39910: putative aliphatic sulfonates ABC transporter, substrate-binding protein [K15553]
- VAPA_2c05240: ABC transporter, substrate-binding protein [K15553]
- VAPA_1c24750: putative ABC transporter, permease protein [K15554]
- ssuC (VAPA_1c25780): putative aliphatic sulfonates ABC transporter, permease protein SsuC [K15554]
- VAPA_1c39850: putative aliphatic sulfonates ABC transporter, permease protein [K15554]
- VAPA_2c05220: ABC transporter, permease protein [K15554]
- VAPA_1c24740: ABC transporter, ATP-binding protein [K15555; EC 7.6.2.14]
- ssuB (VAPA_1c25790): aliphatic sulfonates ABC transporter, ATP-binding protein SsuB [K15555; EC 7.6.2.14]
- VAPA_1c39840: putative aliphatic sulfonates ABC transporter, ATP-binding protein [K15555; EC 7.6.2.14]
- VAPA_2c05230: ABC transporter, ATP-binding protein [K15555; EC 7.6.2.14]
- VAPA_1c32410: extracellular solute-binding protein, family 1 [K02020]
- modA (VAPA_1c42210): putative molybdenum ABC transporter, molybdenum-binding protein ModA [K02020]
- VAPA_2c01520: putative extracellular solute-binding protein [K02020]
- modB (VAPA_1c42220): putative molybdenum ABC transporter, permease protein ModB [K02018]
- VAPA_1c42200: putative molybdenum ABC transporter, ATP-binding protein [K02017; EC 7.3.2.5]
- VAPA_1c11530: putative ABC transporter, substrate-binding protein [K02012]
- VAPA_1c38240: putative ABC transporter, iron-binding protein [K02012]
- VAPA_1c51670: putative ABC transporter, iron-binding protein [K02012]
- palE (VAPA_2c11730): putative ABC transporter, substrate-binding protein PalE [K02012]
- VAPA_1c11540: putative ABC transporter, permease protein [K02011]
- VAPA_1c38250: putative iron ABC transporter, permease protein [K02011]
- palC (VAPA_2c11750): putative ABC transporter, permease protein PalC [K02011]
- VAPA_1c11550: putative ABC transporter, ATP-binding protein [K02010; EC 7.2.2.7]
- VAPA_1c38260: putative iron ABC transporter, ATP binding protein [K02010; EC 7.2.2.7]
- palD (VAPA_2c11740): putative ABC transporter, ATP-binding protein PalD [K02010; EC 7.2.2.7]
- proX (VAPA_1c30340): glycine betaine/L-proline ABC transporter, glycine betaine/L-proline-binding protein ProX [K02002]
- proW (VAPA_1c30330): glycine betaine/L-proline ABC transporter, permease protein ProW [K02001]
- proV (VAPA_1c30320): glycine betaine/L-proline ABC transporter, ATP-binding protein ProV [K02000; EC 7.6.2.9]
- VAPA_1c18220: ABC transporter, substrate-binding protein [K05845, K05846]
- VAPA_1c11670: putative sugar ABC transporter, ATP-binding protein [K10111; EC 7.5.2.-]
- VAPA_1c38080: putative ABC transporter, ATP-binding protein [K10112; EC 7.5.2.-]
- VAPA_1c11640: putative sugar ABC transporter, sugar-binding protein, family 1 [K10227]
- VAPA_1c11650: putative sugar ABC transporter, permease protein [K10228]
- VAPA_1c11660: putative sugar ABC transporter, permease protein [K10229]
- VAPA_1c10980: ABC transporter, sugar-binding protein [K10546]
- VAPA_1c11000: sugar ABC transporter, permease protein [K10547]
- VAPA_1c10990: sugar ABC transporter, ATP-binding protein [K10548; EC 7.5.2.-]
- VAPA_1c12170: putative ABC transporter, substrate-binding protein, toluene tolerance Ttg2D-like protein [K07323]
- VAPA_1c03620: mammalian cell entry-like domain-containing protein [K02067]
- VAPA_1c12150: putative ABC transporter, substrate-binding protein [K02067]
- VAPA_1c03640: putative ABC transporter, permease protein [K02066]
- VAPA_1c12140: ABC transporter, permease protein [K02066]
- VAPA_1c12180: putative sulfate transporter/antisigma-factor antagonist STAS [K07122]
- VAPA_1c03630: ABC transporter, ATP-binding protein [K02065]
- VAPA_1c12130: ABC transporter, ATP-binding protein [K02065]
- VAPA_1c03290: putative ABC transporter, substrate-binding protein [K07335]
- VAPA_1c28860: putative basic membrane lipoprotein [K07335]
- VAPA_1c40020: putative basic membrane lipoprotein [K07335]
- VAPA_1c40200: ABC transporter, substrate-binding protein [K07335]
- VAPA_1c50170: basic membrane lipoprotein [K07335]
- VAPA_1c03300: ABC transporter, permease protein [K23535]
- VAPA_1c28890: ABC transporter, permease protein [K23535]
- VAPA_1c40220: ABC transporter, permease protein [K23535]
- VAPA_1c50190: putative branched-chain amino acid ABC transporter, permease protein [K23535]
- VAPA_1c03310: ABC transporter, permease protein [K23536]
- VAPA_1c28900: ABC transporter, permease protein [K23536]
- VAPA_1c40210: ABC transporter, permease protein [K23536]
- VAPA_1c50200: putative branched-chain amino acid ABC transporter, permease protein [K23536]
- VAPA_1c03340: ABC transporter, ATP-binding protein [K23537]
- VAPA_1c28880: putative ABC transporter, ATP-binding protein [K23537]
- VAPA_1c40230: putative ribose ABC transporter, ATP-binding protein [K23537]
- VAPA_1c50180: ABC transporter, ATP-binding protein [K23537]
- rbsB (VAPA_1c04100): putative ribose ABC transporter, ribose-binding protein RbsB [K10439]
- VAPA_1c04510: putative ribose ABC transporter, ribose-binding protein [K10439]
- VAPA_1c47800: putative ribose ABC transporter, ribose-binding protein [K10439]
- VAPA_1c50470: ABC transporter, sugar-binding protein [K10439]
- VAPA_2c06640: putative sugar ABC transporter, sugar-binding protein [K10439]
- rbsC1 (VAPA_1c04080): putative ribose ABC transporter, permease protein RbsC [K10440]
- rbsC2 (VAPA_1c04490): putative ribose ABC transporter, permease protein RbsC [K10440]
- VAPA_1c47820: putative ribose ABC transporter, permease protein [K10440]
- VAPA_1c50480: ABC transporter, permease protein [K10440]
- VAPA_2c06660: putative sugar ABC transporter, permease protein [K10440]
- rbsA1 (VAPA_1c04090): ribose ABC transporter, ATP-binding protein RbsA [K10441; EC 7.5.2.7]
- rbsA2 (VAPA_1c04500): ribose ABC transporter, ATP-binding protein RbsA [K10441; EC 7.5.2.7]
- VAPA_1c47810: putative ribose ABC transporter, ATP-binding protein [K10441; EC 7.5.2.7]
- VAPA_1c50490: putative ribose/galactose/methyl galactoside ABC transporter, ATP-binding protein [K10441; EC 7.5.2.7]
- VAPA_2c06670: putative sugar ABC transporter, ATP-binding protein [K10441; EC 7.5.2.7]
- rbsD (VAPA_1c47850): D-ribose pyranase RbsD [K06726; EC 5.4.99.62]
- VAPA_1c10970: ABC transporter, sugar-binding protein [K23508]
- VAPA_1c11020: sugar ABC transporter, permease protein [K23509]
- VAPA_1c11030: sugar ABC transporter, permease protein [K23509]
- VAPA_1c11010: sugar ABC transporter, ATP-binding protein [K10820; EC 7.5.2.9]
- VAPA_1c52150: putative ABC transporter, D-xylose-binding protein [K10543]
- VAPA_1c52140: putative xyloseABC transporter, permease protein [K10544]
- VAPA_1c52130: putative xylose ABC transporter, ATP-binding protein [K10545; EC 7.5.2.10]
- VAPA_1c34450: putative ribose ABC transporter, ribose-binding protein [K10552]
- VAPA_1c34860: putative ABC transporter, substrate-binding protein [K17321]
- VAPA_1c34890: putative ABC transporter, permease protein [K17322]
- VAPA_1c34880: putative ABC transporter, permease protein [K17323]
- VAPA_1c34910: ABC transporter, ATP-binding protein [K17324]
- VAPA_1c34900: ABC transporter, ATP-binding protein [K17325]
- VAPA_1c41530: putative sn-glycerol-3-phosphate ABC transporter, sn-glycerol-3-phosphate -binding protein [K05813]
- ugpB (VAPA_1c42890): sn-glycerol-3-phosphate ABC transporter, sn-glycerol-3-phosphate-binding protein UgpB [K05813]
- VAPA_1c41520: putative sn-glycerol-3-phosphate ABC transporter, permease protein [K05814]
- ugpA (VAPA_1c42900): sn-glycerol-3-phosphate ABC transporter, permease protein UgpA [K05814]
- VAPA_1c41510: putative sn-glycerol-3-phosphate ABC transporter, permease protein [K05815]
- ugpE (VAPA_1c42910): sn-glycerol-3-phosphate ABC transporter, permease protein UgpE [K05815]
- ugpC (VAPA_1c42920): sn-glycerol-3-phosphate ABC transporter, ATP-binding protein UgpC [K05816; EC 7.6.2.10]
- pstS (VAPA_1c24510): phosphate ABC transporter, phosphate-binding protein PstS [K02040]
- pstC (VAPA_1c24520): phosphate ABC transporter, permease protein PstC [K02037]
- pstA (VAPA_1c24530): phosphate ABC transporter, permease protein PstA [K02038]
- pstB (VAPA_1c24540): phosphate ABC transporter, ATP-binding protein PstB [K02036; EC 7.3.2.1]
- VAPA_1c05900: putative phosphonate ABC transporter, periplasmic protein [K02044]
- VAPA_1c05910: putative phosphonate ABC transporter, periplasmic protein [K02044]
- VAPA_1c22070: putative phosphonate ABC transporter, phosphonte-binding protein [K02044]
- VAPA_1c32190: putative phosphonate ABC transporter, phosphonate-binding protein [K02044]
- phnD (VAPA_2c11620): ABC transporter phosphonates-binding protein PhnD [K02044]
- VAPA_1c22090: putative phosphonate ABC transporter, permease protein [K02042]
- VAPA_1c22100: putative phosphonate ABC transporter, permease protein [K02042]
- VAPA_1c32170: putative phosphonate ABC transporter, permease protein [K02042]
- phnE (VAPA_2c11630): phosphonates ABC transporter permease protein PhnE [K02042]
- phnC (VAPA_1c22080): phosphonate ABC transporter, ATP-binding protein PhnC [K02041; EC 7.3.2.2]
- VAPA_1c32180: putative phosphonate ABC transporter, ATP-binding protein [K02041; EC 7.3.2.2]
- phnC (VAPA_2c11610): phosphonates ABC transporter ATP-binding protein PhnC [K02041; EC 7.3.2.2]
- gltI1 (VAPA_1c08880): putative glutamate/aspartate ABC transporter, glutamate/aspartate-binding protein GltI [K10001]
- VAPA_1c16410: amino acid ABC transporter, substrate-binding protein [K10001]
- gltI2 (VAPA_1c22450): putative glutamate/aspartate ABC transporter, glutamate/aspartate-binding protein GltI [K10001]
- gltK1 (VAPA_1c08900): putative glutamate/aspartate ABC transporter, permease protein GltK [K10002]
- gltK2 (VAPA_1c22470): putative glutamate/aspartate ABC transporter, permease protein GltK [K10002]
- gltJ1 (VAPA_1c08890): putative glutamate/aspartate ABC transporter, permease protein GltJ [K10003]
- gltJ2 (VAPA_1c22460): putative glutamate/aspartate ABC transporter, permease protein GltJ [K10003]
- gltL (VAPA_1c08910): glutamate/aspartate ABC transporter, ATP-binding protein GltL [K10004; EC 7.4.2.1]
- VAPA_1c22480: putative glutamate/aspartate ABC transporter, ATP-binding protein GltL [K10004; EC 7.4.2.1]
- VAPA_1c26060: putative amino acid ABC transporter, amino acid-binding protein [K09969]
- VAPA_1c26070: putative amino acid ABC transporter, permease protein [K09970]
- VAPA_1c26080: putative amino acid ABC transporter, permease protein [K09971]
- VAPA_1c21940: amino-acid ABC transporter, ATP-binding protein [K09972; EC 7.4.2.1]
- VAPA_2c12980: ABC transporter, amino acid-binding protein [K23055]
- VAPA_2c12970: amino acid ABC transporter, permease protein [K23056]
- VAPA_2c12960: amino acid ABC transporter, permease protein [K23057]
- VAPA_1c00890: putative high-affinity branched-chain amino acid ABC transporter, branch-chain amino acid-binding protein [K01999]
- VAPA_1c01460: putative branched-chain amino acid ABC transporter, branched-chain amino acid-binding protein [K01999]
- VAPA_1c01710: putative high-affinity branched-chain amino acid ABC transporter, branched-chain amino acid-binding protein [K01999]
- VAPA_1c02180: putative high-affinity branched-chain amino acid ABC transporter, branched-chain amino acid-binding protein [K01999]
- VAPA_1c04280: putative ABC transporter, substrate-binding protein [K01999]
- VAPA_1c04440: putative high-affinity branched-chain amino acid ABC transporter,branched-chain amino acid-binding protein [K01999]
- VAPA_1c06910: ABC transporter, substrate-binding protein [K01999]
- VAPA_1c08530: high-affinity branched-chain amino acid ABC transporter, branched-chain amino acid-binding protein [K01999]
- VAPA_1c08810: ABC transporter, substrate-binding protein [K01999]
- VAPA_1c12960: ABC transporter, branched-chain amino acid-binding protein [K01999]
- VAPA_1c15920: putative ABC transporter, substrate-binding protein [K01999]
- VAPA_1c15930: putative ABC transporter, substrate-binding protein [K01999]
- VAPA_1c15960: putative ABC transporter, substrate-binding protein [K01999]
- VAPA_1c16760: putative amino acid/amide ABC transporter, amino acid/amide-binding protein [K01999]
- VAPA_1c18340: putative ABC transporter, branched-chain amino acid-binding protein [K01999]
- VAPA_1c19280: putative amino acid-binding protein [K01999]
- VAPA_1c22360: putative extracellular ligand-binding receptor [K01999]
- VAPA_1c26220: putative ABC transporter, branched-chain amino acid-binding protein [K01999]
- VAPA_1c26230: putative ABC transporter, branched-chain amino acid-binding protein [K01999]
- VAPA_1c28260: ABC transporter, substrate-binding protein [K01999]
- VAPA_1c30650: extracellular ligand-binding receptor [K01999]
- VAPA_1c35930: putative ABC transporter, branched-chain amino acid-binding protein [K01999]
- VAPA_1c36260: putative Leu/Ile/Val-binding protein [K01999]
- VAPA_1c49610: putative ABC transporter, branched-chain amino acid-binding protein [K01999]
- VAPA_1c51170: putative ABC transporter, branched-chain amino acid-binding protein [K01999]
- VAPA_1c51990: putative ABC transporter, substrate-binding protein [K01999]
- VAPA_1c54300: putative ABC transporter, substrate-binding protein [K01999]
- VAPA_2c00230: putative extracellular ligand-binding receptor [K01999]
- VAPA_2c00630: putative branched-chain amino acid ABC transporter, substrate-binding protein [K01999]
- VAPA_2c03670: putative branched-chain amino acid ABC transporter, branched-chain amino acid-binding protein [K01999]
- VAPA_2c07030: putative branched-chain amino acid ABC transporter, branched-chain amino acid-binding protein [K01999]
- VAPA_2c10440: putative ABC transporter, branched-chain amino acid-binding protein [K01999]
- VAPA_2c12350: putative ABC transporter, branched-chain amino acid-binding protein [K01999]
- VAPA_1c00880: putative high-affinity branched-chain amino acid ABC transporter, permease protein [K01997]
- VAPA_1c01700: putative high-affinity branched-chain amino acid ABC transporter, permease protein [K01997]
- VAPA_1c02190: putative high-affinity branched-chain amino acid ABC transporter, permease protein [K01997, K01998]
- VAPA_1c04290: putative high-affinity branched-chain amino acid ABC transporter, permease protein [K01997]
- VAPA_1c04430: putative high-affinity branched-chain amino acid ABC transporter, permease protein [K01997]
- VAPA_1c06900: ABC transporter, permease protein [K01997]
- VAPA_1c08540: putative high-affinity branched-chain amino acid ABC transporter, permease protein [K01997]
- VAPA_1c12950: high-affinity branched-chain amino acid ABC transporter, permease protein [K01997]
- VAPA_1c13550: high-affinity branched-chain amino acid ABC transporter, permease protein [K01997]
- VAPA_1c15970: putative ABC transporter, permease protein [K01997]
- VAPA_1c16770: amino acid/amide ABC transporter, permease protein [K01997]
- VAPA_1c18350: ABC transporter, permease protein [K01997]
- VAPA_1c19300: putative high-affinity branched-chain amino acid ABC transporter, permease protein [K01997]
- VAPA_1c26240: ABC transporter, permease protein [K01997]
- VAPA_1c30610: putative ABC transporter, permease protein [K01997]
- VAPA_1c35920: putative high-affinity branched-chain amino acid ABC transporter, permease protein [K01997]
- VAPA_1c51220: putative branched-chain amino acid ABC transporter, permease protein [K01997]
- VAPA_1c51970: putative ABC transporter, permease protein [K01997]
- VAPA_2c00620: putative branched-chain amino acid ABC transporter, permease protein [K01997]
- VAPA_2c03660: putative branched-chain amino acid ABC transporter, permease protein [K01997]
- VAPA_2c07020: putative branched-chain amino acid ABC transporter, permease protein [K01997]
- VAPA_2c10410: putative branched-chain amino acid ABC transporter, permease protein [K01997]
- VAPA_2c12330: branched-chain amino acid ABC transporter, permease protein [K01997]
- VAPA_1c00870: putative high-affinity branched-chain amino acid ABC transporter, permease protein [K01998]
- VAPA_1c01690: putative high-affinity branched-chain amino acid ABC transporter, permease protein [K01998]
- VAPA_1c04300: putative high-affinity branched-chain amino acid ABC transporter, permease protein [K01998]
- VAPA_1c04420: putative high-affinity branched-chain amino acid ABC transporter, permease protein [K01998]
- VAPA_1c06890: ABC transporter, permease protein [K01998]
- VAPA_1c08550: putative high-affinity branched-chain amino acid ABC transporter, permease protein [K01998]
- VAPA_1c12940: high-affinity branched-chain amino acid ABC transporter, ATP-binding protein [K01995, K01998]
- VAPA_1c13560: high-affinity branched-chain amino acid ABC transporter, permease protein [K01998]
- VAPA_1c15980: ABC transporter, ATP-binding protein [K01995, K01998]
- VAPA_1c16780: amino acid/amide ABC transporter, permease protein [K01998]
- VAPA_1c18360: ABC transporter, permease protein [K01998]
- VAPA_1c19290: putative high-affinity branched-chain amino acid ABC transporter, permease protein [K01998]
- VAPA_1c26250: putative branched-chain amino acid ABC transporter, permease protein [K01998]
- VAPA_1c30600: putative ABC transporter, permease protein [K01998]
- VAPA_1c35910: putative high-affinity branched-chain amino acid ABC transporter, permease protein [K01998]
- VAPA_1c51210: putative branched-chain amino acid ABC transporter, permease protein [K01998]
- VAPA_1c51980: putative ABC transporter, permease protein [K01998]
- VAPA_2c00610: putative branched-chain amino acid ABC transporter, permease protein [K01998]
- VAPA_2c03650: putative branched-chain amino acid ABC transporter, permease protein [K01998]
- VAPA_2c07010: putative branched-chain amino acid ABC transporter, ATP-binding protein [K01995, K01998]
- VAPA_2c10400: putative branched-chain amino acid ABC transporter, permease protein [K01998]
- VAPA_2c12320: branched-chain amino acid ABC transporter, permease protein [K01998]
- VAPA_1c00860: putative high-affinity branched-chain amino acid ABC transporter, ATP-binding protein [K01995]
- VAPA_1c01680: putative high-affinity branched-chain amino acid ABC transporter, ATP-binding protein [K01995]
- VAPA_1c02200: putative high-affinity branched-chain amino acid ABC transporter, ATP-binding protein [K01995]
- VAPA_1c04310: high-affinity branched-chain amino acid ABC transporter, ATP-binding protein [K01995]
- VAPA_1c04410: putative high-affinity branched-chain amino acid ABC transporter, ATP-binding protein [K01995]
- VAPA_1c06880: ABC transporter, ATP-binding protein [K01995]
- VAPA_1c08560: high-affinity branched-chain amino acid ABC transporter, ATP-binding protein [K01995]
- VAPA_1c13570: high-affinity branched-chain amino acid ABC transporter, ATP-binding protein [K01995]
- VAPA_1c16790: amino acid/amide ABC transporter, ATP-binding protein [K01995]
- VAPA_1c18370: putative branched-chain amino acid ABC transporter, ATP-binding protein [K01995]
- VAPA_1c19310: putative high-affinity branched-chain amino acid ABC transporter, ATP-binding protein [K01995]
- VAPA_1c26260: putative branched-chain amino acid ABC transporter, ATP-binding protein [K01995]
- VAPA_1c30630: putative ABC transporter, ATP-binding protein [K01995]
- VAPA_1c35950: high-affinity branched-chain amino acid ABC transporter, ATP-binding protein [K01995]
- VAPA_1c51200: putative branched-chain amino acid ABC transporter, ATP-binding protein [K01995]
- VAPA_1c51960: ABC transporter, ATP-binding protein [K01995]
- VAPA_2c00600: putative branched-chain amino acid ABC transporter, ATP-binding protein [K01995]
- VAPA_2c03640: putative branched-chain amino acid ABC transporter, ATP-binding protein [K01995]
- VAPA_2c10430: putative branched-chain amino acid ABC transporter, ATP-binding protein [K01995]
- VAPA_2c12310: branched-chain amino acid ABC transporter, ATP-binding protein [K01995]
- VAPA_1c00850: putative high-affinity branched-chain amino acid ABC transporter, ATP-binding protein [K01996]
- VAPA_1c01670: putative high-affinity branched-chain amino acid ABC transporter, ATP-binding protein [K01996]
- VAPA_1c02210: putative high-affinity branched-chain amino acid ABC transporter, ATP-binding protein [K01996]
- VAPA_1c04320: high-affinity branched-chain amino acid ABC transporter, ATP-binding protein [K01996]
- VAPA_1c04400: putative high-affinity branched-chain amino acid ABC transporter, ATP-binding protein [K01996]
- VAPA_1c06870: ABC transporter, ATP-binding protein [K01996]
- VAPA_1c08570: high-affinity branched-chain amino acid ABC transporter, ATP-binding protein [K01996]
- VAPA_1c12930: high-affinity branched-chain amino acid ABC transporter, ATP-binding protein [K01996]
- VAPA_1c13580: high-affinity branched-chain amino acid ABC transporter, ATP-binding protein [K01996]
- VAPA_1c15990: ABC transporter, ATP-binding protein [K01996]
- VAPA_1c16800: amino acid/amide ABC transporter, ATP-binding protein [K01996]
- VAPA_1c18380: putative branched-chain amino acid ABC transporter, ATP-binding protein [K01996]
- livF (VAPA_1c19270): putative high-affinity branched-chain amino acid ABC transporter, ATP-binding protein LivF [K01996]
- VAPA_1c26280: putative branched-chain amino acid ABC transporter, ATP-binding protein [K01996]
- VAPA_1c30620: putative ABC transporter, ATP-binding protein [K01996]
- VAPA_1c35940: high-affinity branched-chain amino acid ABC transporter, ATP-binding protein [K01996]
- VAPA_1c51190: putative branched-chain amino acid ABC transporter, ATP-binding protein [K01996]
- VAPA_1c52000: putative ABC transporter, ATP-binding protein [K01996]
- VAPA_2c00590: putative branched-chain amino acid ABC transporter, ATP-binding protein [K01996]
- VAPA_2c03630: putative branched-chain amino acid ABC transporter, ATP-binding protein [K01996]
- VAPA_2c07000: ABC transporter, ATP-binding protein [K01996]
- VAPA_2c10420: putative branched-chain amino acid ABC transporter, ATP-binding protein [K01996]
- VAPA_2c12300: branched-chain amino acid ABC transporter, ATP-binding protein [K01996]
- VAPA_1c39080: putative D-methionine-binding lipoprotein, NlpA family [K02073]
- VAPA_1c39110: putative D-methionine-binding lipoprotein, NlpA family [K02073]
- VAPA_1c39090: putative D-methionine ABC, transporter permease protein [K02072]
- VAPA_1c39100: putative methionine ABC transporter, ATP-binding protein [K02071]
- VAPA_1c01560: putative high-affinity branched-chain amino acid ABC transporter, branched-chain amino acid-binding protein [K11959]
- urtA1 (VAPA_1c32320): urea ABC transporter, urea-binding protein UrtA [K11959]
- urtA2 (VAPA_1c41610): urea ABC transporter, substrate-binding protein UrtA [K11959]
- VAPA_2c00250: putative ABC transporter, substrate-binding protein [K11959]
- VAPA_2c11350: putative bacterial extracellular solute-binding protein [K11959]
- VAPA_2c11370: putative ABC transporter, branched-chain amino acid-binding protein [K11959]
- VAPA_2c12220: putative ABC transporter, branched-chain amino acid-binding protein [K11959]
- VAPA_1c01550: putative high-affinity branched-chain amino acid ABC transporter, permease protein [K11960]
- urtB1 (VAPA_1c32310): urea ABC transporter, permease protein UrtB [K11960]
- urtB2 (VAPA_1c41600): urea ABC transporter, permease protein UrtB [K11960]
- VAPA_2c00260: putative branched-chain amino acid ABC transporter, permease protein [K11960]
- VAPA_2c11380: branched-chain amino acid ABC transporter, permease protein [K11960]
- VAPA_2c12230: branched-chain amino acid ABC transporter, permease protein [K11960]
- VAPA_1c01540: putative high-affinity branched-chain amino acid ABC transporter, permease protein [K11961]
- urtC1 (VAPA_1c32300): urea ABC transporter, permease protein UrtC [K11961]
- urtC2 (VAPA_1c41590): urea ABC transporter, permease protein UrtC [K11961]
- VAPA_2c00270: putative branched-chain amino acid ABC transporter, permease protein [K11961]
- VAPA_2c11390: branched-chain amino acid ABC transporter, permease protein [K11961]
- VAPA_2c12240: ABC-type transporter, ATPase and permease components [K11961, K11962]
- VAPA_1c01530: putative high-affinity branched-chain amino acid ABC transporter, ATP-binding protein [K11962]
- urtD1 (VAPA_1c32290): urea ABC transporter, ATP-binding protein UrtD [K11962]
- urtD2 (VAPA_1c41580): urea ABC transporter, ATP-binding protein UrtD [K11962]
- VAPA_2c00280: putative branched-chain amino acid ABC transporter, ATP-binding protein [K11962]
- VAPA_2c11400: putative branched-chain amino acid transporter, ATP-binding protein [K11962]
- VAPA_1c01520: putative high-affinity branched-chain amino acid ABC transporter, ATP-binding protein [K11963]
- urtE1 (VAPA_1c32280): urea ABC transporter, ATP-binding protein UrtE [K11963]
- urtE2 (VAPA_1c41570): urea ABC transporter, ATP-binding protein UrtE [K11963]
- VAPA_2c00290: putative branched-chain amino acid ABC transporter, ATP-binding protein [K11963]
- VAPA_2c11410: branched-chain amino acid transporter, ATP-binding protein [K11963]
- VAPA_2c12250: branched-chain amino acid ABC transporter, ATP-binding protein [K11963]
- dppA (VAPA_1c04770): dipeptide ABC transporter, dipeptide-binding protein DppA [K12368]
- dppB (VAPA_1c04720): dipeptide ABC transporter, permease protein DppB [K12369]
- dppc (VAPA_1c04730): dipeptide ABC transporter, permease protein DppC [K12370]
- dppD (VAPA_1c04740): dipeptide ABC transporter, ATP-binding protein DppD [K12371]
- dppF (VAPA_1c04750): dipeptide ABC transporter, ATP-binding protein DppF [K12372]
- VAPA_1c25550: glutathione-binding protein [K13889]
- VAPA_1c25540: glutathione transport system, permease protein [K13890]
- VAPA_1c25530: glutathione transport system, permease protein [K13891]
- VAPA_1c25560: glutathione import ATP-binding protein [K13892]
- VAPA_1c28170: ABC transporter, substrate-binding protein [K13893]
- VAPA_1c28160: ABC transporter, permease protein [K13894]
- VAPA_1c28150: ABC transporter, permease protein [K13895]
- VAPA_1c28140: ABC transporter, ATP-binding protein [K13896]
- rfbD2 (VAPA_1c08270): putative O-antigen export system, permease protein RfbD [K09690]
- rfbE (VAPA_1c08260): putative O-antigen export system, ATP-binding protein RfbE [K09691; EC 7.5.2.14]
- nodJ (VAPA_1c51550): nodulation protein J [K09694]
- nodI (VAPA_1c51540): Nod factor export ATP-binding protein I [K09695]
- lolC (VAPA_1c12700): lipoprotein-releasing system transmembrane protein LolC [K09808]
- VAPA_2c03890: putative efflux ABC transporter, permease protein [K09808]
- lolD1 (VAPA_1c12710): lipoprotein-releasing system, ATP-binding protein LolD [K09810; EC 7.6.2.-]
- VAPA_2c03900: putative lipoprotein-releasing system, ATP-binding protein [K09810; EC 7.6.2.-]
- VAPA_1c28300: putative permease, YjgP/YjgQ family [K07091]
- VAPA_1c28310: putative permease, YjgP/YjgQ family [K11720]
- VAPA_1c05450: putative ABC transporter, ATP-binding protein [K06861; EC 7.5.2.5]
- msbA2 (VAPA_1c28550): lipid A export permease/ATP-binding protein MsbA [K11085; EC 7.5.2.6]
- VAPA_1c08830: ABC transporter, ATP-binding protein [K24821]
- VAPA_1c33200: putative ABC transporter, ATP-binding protein [K18893]
- VAPA_1c46330: putative type I secretion system ATPase, HlyB family [K12541]
- VAPA_1c47080: putative type I secretion system ATPase [K12541]
- VAPA_1c21710: type I secretion system ATPase [K12536]
- VAPA_1c21720: type I secretion system ATPase [K12536]
- VAPA_1c34630: putative thiol reductant ABC exporter, CydC subunit [K16012]
- cydD (VAPA_1c34640): thiol reductant ABC exporter, CydD subunit [K16013]
- VAPA_1c38610: cyclic peptide transporter [K06160]
- VAPA_1c11170: ABC transporter, ATP-binding protein [K02471]

## Compounds on the reference map, across all species
Orthophosphate; L-Glutamate; D-Glucose; Heme; Manganese; Glycine; Zinc cation; L-Alanine; L-Lysine; L-Aspartate; Glutathione; Sulfate; L-Arginine; L-Glutamine; L-Serine; Copper; L-Ornithine; L-Phenylalanine; Urea; Nitrite; Sucrose; sn-Glycerol 3-phosphate; D-Fructose; Oligopeptide; Dipeptide; Choline; Glycerol; Biotin; D-Ribose; L-Leucine; Putrescine; L-Histidine; myo-Inositol; N-Acetyl-D-glucosamine; L-Proline; L-Amino acid; D-Mannose; Cobalt ion; D-Xylose; L-Valine; Cellobiose; L-Threonine; Maltose; Adenosine; Lactose; Nitrate; Taurine; Riboflavin; L-Arabinose; HCO3-; Nickel; Inosine; Uridine; Spermidine; Thiosulfate; Deoxyguanosine; D-Galacturonate; Lipopolysaccharide; Thiamine; Xylitol; Guanosine; Mannitol; L-Isoleucine; 5-Aminolevulinate; Pectate; Cytidine; Carnitine; L-Cystine; Raffinose; Erythritol; Deoxyuridine; Deoxyadenosine; Betaine; D-Sorbitol; D-Methionine; Phospholipid; Deoxycytidine; Choline sulfate; Cyclomaltodextrin; alpha,alpha-Trehalose; Orthophosphoric monoester; Hydroxyproline; Inositol 1-phosphate; 4-Trimethylammoniobutanoate; 4-Amino-5-hydroxymethyl-2-methylpyrimidine; Sodium cation; Cyanate; D-Allose; Phthalate; Xylobiose; Bacitracin; Chitobiose; Nopaline; D-Rhamnose; Xanthosine; Lipoprotein; Maltotriose; Maltodextrin; Oleandomycin; Isomaltotriose; Digalacturonate; 2-Aminoethylphosphonate; Galactose oligosaccharide; Methyl beta-D-galactoside; (E)-4-(Trimethylammonio)but-2-enoate; Octopine; Ciprofloxacin; Melibiose; Deoxyinosine; Vitamin B12; Fe(III)hydroxamate; Fe(III)dicitrate; Fe-enterobactin; Molybdate; Norfloxacin; Capsular polysaccharide; Lipo-oligosaccharide; Teichoic acid; Hemine; Sparfloxacin; Moxifloxacin; Polymyxin B; Colistin sulfate; Fe2+; Fe3+; Alkanesulfonate; Coelichelin; AI-2; Mannopine; Nickel(2+); N-Formyl-4-amino-5-aminomethyl-2-methylpyrimidine; alpha-1,5-L-Arabinobiose; alpha-1,5-L-Arabinotriose; alpha-1,5-L-Arabinotetraose; Aldotetraouronic acid; Tungstate; D-Galactofuranose; S-Methyl-L-cysteine; Maltotetraose
